Organism: Guptibacillus hwajinpoensis. Proteins placed by automatic annotation (unreviewed entries).

Sub-pathway: N-formimidoyl-L-glutamate from L-histidine
Step 1 of 3: histidine ammonia-lyase (EC 4.3.1.3). Genes: hutH (AB986_10320, A0A0J6CTA8)
  L-histidine = trans-urocanate + NH4(+) [RHEA:21232]
Step 2 of 3: urocanate hydratase (EC 4.2.1.49). Genes: hutU (AB986_13540, A0A0J6CL20)
  4-imidazolone-5-propanoate = trans-urocanate + H2O [RHEA:13101]
Step 3 of 3: imidazolonepropionase (EC 3.5.2.7). Genes: hutI (AB986_13545, A0A0J6FRG2)
  4-imidazolone-5-propanoate + H2O = N-formimidoyl-L-glutamate [RHEA:23660]

Pathway: L-histidine degradation into L-glutamate (amino-acid degradation) in Guptibacillus hwajinpoensis.
